Pyrimidine synthesis in Bacteroides plebeius M12 DSM 17135
Subsystem of AGORA2 Bacteroides plebeius M12 DSM 17135, a genome-scale metabolic model of Bacteroides plebeius M12 DSM 17135, version 2.01. It holds 13 reactions and 19 genes.

1. Carbamoyl-Phosphate Synthase (Glutamine-Hydrolysing) (CBPS), EC 6.3.5.5
   2 ATP + L-glutamine + H2O + Bicarbonate → 2 ADP + Carbamoyl phosphate + L-glutamate + 2 H+ + phosphate  (cytosol)
   Genes: 484018.6.1063_1.peg or 484018.6.3069_1.peg or 484018.6.3070_4.peg

2. aspartate carbamoyltransferase (ASPCT), EC 2.1.3.2
   L-aspartate + Carbamoyl phosphate → N-Carbamoyl-L-aspartate + H+ + phosphate  (cytosol)
   Genes: 484018.6.1466_5.peg

3. Dihydroorotase (DHORTS), EC 3.5.2.3
   (S)-dihydroorotate + H2O ⇌ N-Carbamoyl-L-aspartate + H+  (cytosol)
   Genes: 484018.6.1824_6.peg

4. CTP Synthase (Glutamine) (CTPS2), EC 6.3.4.2
   ATP + L-glutamine + H2O + UTP → ADP + CTP + L-glutamate + 2 H+ + phosphate  (cytosol)
   Genes: 484018.6.1457_19.peg

5. dihydoorotic acid dehydrogenase (quinone8) (DHORD2), EC 1.3.5.2
   (S)-dihydroorotate + Ubiquinone-8 → Orotate + Ubiquinol-8  (cytosol)
   Genes: 484018.6.1428_7.peg

6. Orotidine-5-phosphate pyrophosphate phosphoribosyltransferase (OROTPT), EC 2.4.2.10
   Orotate + 5-Phospho-alpha-D-ribose 1-diphosphate → Orotidine 5-phosphate + Diphosphate  (cytosol)
   Genes: 484018.6.825_13.peg

7. Orotidine-5-Phosphate Decarboxylase (OMPDC), EC 4.1.1.23
   H+ + Orotidine 5-phosphate → CO2 + UMP  (cytosol)
   Genes: 484018.6.2812_14.peg

8. dihydroorotic acid (menaquinone-8) (DHORD5), EC 1.3.5.2
   (S)-dihydroorotate + Menaquinone 8 → Menaquinol 8 + Orotate  (cytosol)
   Genes: 484018.6.1428_7.peg

9. (S)-Dihydroorotateoxygen oxidoreductase (DHORDi), EC 1.3.3.1
   (S)-dihydroorotate + O2 → Hydrogen peroxide + Orotate  (cytosol)
   Genes: 484018.6.peg.1428 or (484018.6.peg.312 and 484018.6.peg.313)

10. Uridine Kinase (ATP:Uridine) (URIK1), EC 2.7.1.213, 2.7.1.48
   ATP + Uridine → ADP + H+ + UMP  (cytosol)
   Genes: 484018.6.peg.2034 or 484018.6.peg.3296

11. uridine kinase (GTP:Uridine) (URIK2), EC 2.7.1.48
   GTP + Uridine → GDP + H+ + UMP  (cytosol)
   Genes: 484018.6.peg.2034 or 484018.6.peg.3296

12. uridine kinase (ITP:Uridine) (URIK3), EC 2.7.1.48
   ITP(3-) + Uridine → H+ + IDP(3-) + UMP  (cytosol)
   Genes: 484018.6.peg.2034 or 484018.6.peg.3296

13. yUMP synthetase (YUMPS), EC 4.2.1.70
   alpha-D-Ribose 5-phosphate + uracil ⇌ H2O + Pseudouridine 5-phosphate  (cytosol)
   Genes: (484018.6.peg.2072 and 484018.6.peg.3330 and 484018.6.peg.584) or (484018.6.peg.2720 and 484018.6.peg.998)

Genes: 484018.6.1466_5.peg, 484018.6.1063_1.peg, 484018.6.3069_1.peg, 484018.6.3070_4.peg, 484018.6.1457_19.peg, 484018.6.1428_7.peg, 484018.6.peg.1428, 484018.6.peg.312, 484018.6.peg.313, 484018.6.1824_6.peg, 484018.6.2812_14.peg, 484018.6.825_13.peg, 484018.6.peg.2034, 484018.6.peg.3296, 484018.6.peg.2072, 484018.6.peg.3330, 484018.6.peg.584, 484018.6.peg.2720, 484018.6.peg.998